Pentose phosphate pathway in Microvirgula aerodenitrificans DSM 15089
Subsystem of EMBL GEMs Microvirgula aerodenitrificans DSM 15089, a genome-scale metabolic model of Microvirgula aerodenitrificans DSM 15089. It holds 12 reactions and 9 genes.
The model file names no subsystems; reactions are grouped by the subsystem or pathway that their identifiers have in BiGG, VMH, KEGG or MetaCyc, so a group may be only a fragment of its pathway.

1. Glucose 6-phosphate dehydrogenase (G6PDH2r), EC 1.1.1.49
   D-Glucose 6-phosphate + NADP+ ⇌ 6-phospho-D-glucono-1,5-lactone + H+ + NADPH  (cytosol)
   Genes: WP_028498837.1

2. 6-phosphogluconolactonase (PGL), EC 3.1.1.31
   6-phospho-D-glucono-1,5-lactone + H2O → 6-Phospho-D-gluconate + H+  (cytosol)
   Genes: WP_051528758.1

3. 6-phosphogluconate dehydratase (EDD), EC 4.2.1.12
   6-Phospho-D-gluconate → 2-Dehydro-3-deoxy-D-gluconate 6-phosphate + H2O  (cytosol)

4. 2-dehydro-3-deoxy-phosphogluconate aldolase (EDA), EC 4.1.2.55
   2-Dehydro-3-deoxy-D-gluconate 6-phosphate → Glyceraldehyde 3-phosphate + Pyruvate  (cytosol)
   Genes: WP_084299919.1

5. Transaldolase (TALA), EC 2.2.1.2
   Glyceraldehyde 3-phosphate + Sedoheptulose 7-phosphate ⇌ D-Erythrose 4-phosphate + D-Fructose 6-phosphate  (cytosol)
   Genes: WP_028499428.1

6. Transketolase (TKT2), EC 2.2.1.1
   D-Erythrose 4-phosphate + D-Xylulose 5-phosphate ⇌ D-Fructose 6-phosphate + Glyceraldehyde 3-phosphate  (cytosol)
   Genes: WP_028498676.1

7. Transketolase (TKT1), EC 2.2.1.1
   Alpha-D-Ribose 5-phosphate + D-Xylulose 5-phosphate ⇌ Glyceraldehyde 3-phosphate + Sedoheptulose 7-phosphate  (cytosol)
   Genes: WP_028498676.1

8. Phosphogluconate dehydrogenase (GND), EC 1.1.1.44
   6-Phospho-D-gluconate + NADP+ → CO2 + NADPH + D-Ribulose 5-phosphate  (cytosol)
   Genes: WP_028498838.1

9. Ribulose 5-phosphate 3-epimerase (RPE), EC 5.1.3.1
   D-Ribulose 5-phosphate ⇌ D-Xylulose 5-phosphate  (cytosol)
   Genes: WP_028499604.1

10. Ribose-5-phosphate isomerase (RPI), EC 5.3.1.6
   Alpha-D-Ribose 5-phosphate ⇌ D-Ribulose 5-phosphate  (cytosol)
   Genes: WP_028497696.1

11. Glucose 6 phosphate isomerase (G6PI), EC 5.3.1.9
   D-Glucose 6-phosphate ⇌ Beta D glucose 6 phosphate  (cytosol)
   Genes: WP_028499607.1

12. Beta-D-Glucose-6-phosphate NADP+ 1-oxoreductase (G6PBDH), EC 1.1.1.49
   NADP+ + Beta D glucose 6 phosphate → 6-phospho-D-glucono-1,5-lactone + H+ + NADPH  (cytosol)
   Genes: WP_028498837.1

Genes: WP_084299919.1, WP_028498837.1, WP_028499607.1, WP_028498838.1, WP_051528758.1, WP_028499604.1, WP_028497696.1, WP_028499428.1, WP_028498676.1